Organism: Ceratophyllum demersum
Source: MapMan bin assignment (PLAZA 5.0)

Genes assigned to this bin (3):
- CDE09G0407
- CDE02G3147
- CDE02G0999

MapMan bin: RNA processing > pre-mRNA splicing > U2-type-intron-specific major spliceosome > U5 small nuclear ribonucleoprotein particle (snRNP) > protein factor (PRPF8/SUS2)
Identifier: 16.2.1.4.4
Parent bin: RNA processing > pre-mRNA splicing > U2-type-intron-specific major spliceosome > U5 small nuclear ribonucleoprotein particle (snRNP)
